MapMan bin: Cell cycle organisation > mitosis and meiosis > meiotic recombination > meiotic exit > meiotic exit regulator (MS5/TDM1)
Species: Aegilops tauschii
Database: MapMan bin assignment (PLAZA 5.0)
Identifier: 13.3.5.6.1
Parent bin: Cell cycle organisation > mitosis and meiosis > meiotic recombination > meiotic exit

Genes assigned to this bin (3):
- AET5Gv20759400
- AET5Gv20831900
- AET7Gv20773000
